Mycolic acid biosynthesis in Kibdelosporangium aridum

Class: Lipid metabolism. Proteins placed by automatic annotation (unreviewed entries).

Member: enoyl-[acyl-carrier-protein] reductase (NADH) (EC 1.3.1.9). Genes: SAMN05661093_00861 (A0A1Y5WZ65)
  a 2,3-saturated acyl-[ACP] + NAD(+) = a (2E)-enoyl-[ACP] + NADH + H(+) [RHEA:10240]
